Organism: Trifolium pratense
Source: MapMan bin assignment (PLAZA 5.0)

Components (12):
TPR.G28703, TPR.G6749, TPR.G5682, TPR.G4456, TPR.G1876, TPR.G2218, TPR.G18720, TPR.G31849, TPR.G24873, TPR.G3569, TPR.G10483, TPR.G12173

Assembly (1):
TPR.G10642

Trafficking (3):
TPR.G3311, TPR.G38808, TPR.G8523

Microtubule-dependent insertion (15):
TPR.G22884, TPR.G2197, TPR.G22888, TPR.G38543, TPR.G12819, TPR.G3751, TPR.G2282, TPR.G1708, TPR.G3404, TPR.G21979, TPR.G37537, TPR.G14586, TPR.G21975, TPR.G28760, TPR.G20221

Secondary (2):
TPR.G12083 TPR.G33315

MapMan bin: Cell wall organisation > cellulose > cellulose synthase complex (CSC)
Identifier: 21.1.1
Parent bin: Cell wall organisation > cellulose
Child terms with annotated genes: Cell wall organisation > cellulose > cellulose synthase complex (CSC) > CSC components (12); Cell wall organisation > cellulose > cellulose synthase complex (CSC) > CSC assembly (1); Cell wall organisation > cellulose > cellulose synthase complex (CSC) > CSC trafficking (3); Cell wall organisation > cellulose > cellulose synthase complex (CSC) > microtubule-dependent CSC insertion (15); Cell wall organisation > cellulose > cellulose synthase complex (CSC) > secondary cell wall CSC (2)
